Root structure development

Organism: Cucumis sativus
Source: Plant Reactome R-CSA-9640032; GO: root development (GO:0048364)

Inferred computationally, by protein orthology, from the curated rice pathway; names of forms and residue numbers follow that pathway's proteins.

Parent pathway: Vegetative structure development
Child pathways:
- Development of root hair
- Primary root development
- Crown root development
- Lateral root development
- Root elongation

Members (sub-pathways included) (45): Csa_1G495280, Csa_2G170810, Csa_3G636390, Csa_3G651720, Csa_4G454650, Csa_6G504500, LOC101203121, LOC101204186, LOC101205054, LOC101205299, LOC101205492, LOC101205805, LOC101206398, LOC101207512, LOC101207770, LOC101207788, LOC101207918, LOC101209176, LOC101209208, LOC101209970, LOC101209991, LOC101210818, LOC101211184, LOC101212273, LOC101212477, LOC101213912, LOC101213942, LOC101214467, LOC101214631, LOC101215291, LOC101216544, LOC101216767, LOC101216829, LOC101217325, LOC101217579, LOC101218948, LOC101219425, LOC101219908, LOC101220018, LOC101220144, LOC101221231, LOC101222429, MPK6, PP2C2, TIPK